# Protein modification > phosphorylation > TKL protein kinase superfamily > RLCK-VIII receptor-like protein kinase families > receptor-like protein kinase (RLCK-VIII-sis)

Organism: Hordeum vulgare
Source: MapMan bin assignment (PLAZA 5.0)

Genes assigned to this bin (1):
- Horvu_MOREX_6H01G035700

Identifier: 18.4.1.38.2
Parent bin: Protein modification > phosphorylation > TKL protein kinase superfamily > RLCK-VIII receptor-like protein kinase families
